Organism: Acaryochloris marina MBIC11017, genome GCF_000018105.1 (Cyanobacteriota); 11 of 12 orthologous groups of one pathway present.

- ArgA, N-acetylglutamate synthase (COG1246; EC 2.3.1.1): AM1_RS02525 (WP_012161228.1, 160 aa), AM1_RS03460 (WP_238549156.1, 241 aa), AM1_RS08095 (WP_041659373.1, 163 aa), AM1_RS13005 (WP_012163308.1, 150 aa), AM1_RS13400 (WP_012163386.1, 161 aa), AM1_RS13680 (WP_012163444.1, 172 aa), AM1_RS23735 (WP_202947633.1, 113 aa), AM1_RS24410 (WP_012165588.1, 215 aa), AM1_RS24415 (WP_012165589.1, 221 aa)
  L-glutamate + acetyl-CoA = N-acetyl-L-glutamate + CoA + H(+)
- ArgJ, Glutamate N-acetyltransferase (ornithine transacetylase) (COG1364; EC 2.3.1.1;EC 2.3.1.35): AM1_RS04870 (WP_012161687.1, 405 aa)
  L-glutamate + acetyl-CoA = N-acetyl-L-glutamate + CoA + H(+); N(2)-acetyl-L-ornithine + L-glutamate = N-acetyl-L-glutamate + L-ornithine
- ArgB, N-acetylglutamate kinase (COG0548; EC 2.7.2.8): AM1_RS18585 (WP_012164434.1, 284 aa)
  N-acetyl-L-glutamate + ATP = N-acetyl-L-glutamyl 5-phosphate + ADP
- ArgC, N-acetyl-gamma-glutamylphosphate reductase (COG0002; EC 1.2.1.38): AM1_RS02665 (WP_012161258.1, 352 aa)
  N-acetyl-L-glutamate 5-semialdehyde + phosphate + NADP(+) = N-acetyl-L-glutamyl 5-phosphate + NADPH + H(+)
- ArgD, Acetylornithine aminotransferase (COG0160; EC 2.6.1.11): AM1_RS29775 (WP_012166732.1, 416 aa)
  N(2)-acetyl-L-ornithine + 2-oxoglutarate = N-acetyl-L-glutamate 5-semialdehyde + L-glutamate
- ArgD, Acetylornithine aminotransferase (COG4992; EC 2.6.1.11;EC 2.6.1.17): AM1_RS06525 (WP_012162018.1, 420 aa)
  N(2)-acetyl-L-ornithine + 2-oxoglutarate = N-acetyl-L-glutamate 5-semialdehyde + L-glutamate; N-succinyl-(2S,6S)-2,6-diaminopimelate + 2-oxoglutarate = (S)-2-succinylamino-6-oxoheptanedioate + L-glutamate
- CarA, Carbamoylphosphate synthase small subunit (COG0505; EC 6.3.5.5): AM1_RS23520 (WP_012165416.1, 385 aa)
  hydrogencarbonate + L-glutamine + 2 ATP + H2O = carbamoyl phosphate + L-glutamate + 2 ADP + phosphate + 2 H(+)
- CarB, Carbamoylphosphate synthase large subunit (COG0458; EC 6.3.5.5): AM1_RS04845 (WP_012161682.1, 384 aa), AM1_RS04850 (WP_012161683.1, 364 aa), AM1_RS24510 (WP_012165611.1, 1080 aa)
  hydrogencarbonate + L-glutamine + 2 ATP + H2O = carbamoyl phosphate + L-glutamate + 2 ADP + phosphate + 2 H(+)
- ArgF, Ornithine carbamoyltransferase (COG0078; EC 2.1.3.3): AM1_RS25425 (WP_012165790.1, 312 aa)
  carbamoyl phosphate + L-ornithine = L-citrulline + phosphate + H(+)
- ArgG, Argininosuccinate synthase (COG0137; EC 6.3.4.5): AM1_RS19135 (WP_012164545.1, 399 aa)
  L-citrulline + L-aspartate + ATP = 2-(N(omega)-L-arginino)succinate + AMP + diphosphate + H(+)
- ArgH, Argininosuccinate lyase (COG0165; EC 4.3.2.1): AM1_RS19995 (WP_012164716.1, 476 aa)
  2-(N(omega)-L-arginino)succinate = fumarate + L-arginine
Not found in this genome: ArgE (COG0624)

Pathway or system: Arginine biosynthesis.
